Organism: Zea mays Ki11
Source: MaizeGDB_E2P2_Ki11 E2P2 pathway table (computationally predicted pathway/genome database)

Reactions in order:
1. L-serine + a tetrahydrofolate <=> glycine + a 5,10-methylenetetrahydrofolate + H2O (EC 2.1.2.1)
   enzyme: glycine hydroxymethyltransferase, encoded by Zm00030ab030280, Zm00030ab056650, Zm00030ab103990, Zm00030ab146060, Zm00030ab170390, Zm00030ab170970, Zm00030ab177840, Zm00030ab309410, Zm00030ab368850, Zm00030ab389050, Zm00030ab440990
   follows step 3, 6
2. a 5,10-methylenetetrahydrofolate + dUMP => dTMP + a 7,8-dihydrofolate (EC 2.1.1.45)
   enzyme: thymidylate synthase, encoded by Zm00030ab027030, Zm00030ab112810, Zm00030ab169940, Zm00030ab180230
   follows step 4
3. a 7,8-dihydrofolate + NADPH + H+ => a tetrahydrofolate + NADP+ (EC 1.5.1.3)
   enzyme: dihydrofolate reductase, encoded by Zm00030ab027030, Zm00030ab080970, Zm00030ab111710, Zm00030ab112810, Zm00030ab169940, Zm00030ab180230, Zm00030ab333250
4. glycine + a tetrahydrofolate + NAD+ => a 5,10-methylenetetrahydrofolate + ammonium + CO2 + NADH (EC 1.4.1.27)
   no enzyme is linked to this step in the database
   follows step 6
5. a 5,10-methylenetetrahydrofolate + H+ + NADH => a 5-methyltetrahydrofolate + NAD+ (EC 1.5.1.20)
   enzyme: methylenetetrahydrofolate reductase [NAD(P)H], encoded by Zm00030ab062080, Zm00030ab132180, Zm00030ab213280
   follows step 1
6. L-homocysteine + a 5-methyltetrahydrofolate => L-methionine + a tetrahydrofolate (EC 2.1.1.13)
   no enzyme is linked to this step in the database
7. a tetrahydrofolate + ATP + formate <=> an N10-formyltetrahydrofolate + ADP + phosphate (EC 6.3.4.3)
   enzyme: formate--tetrahydrofolate ligase, encoded by Zm00030ab316460
8. a 5,10-methylenetetrahydrofolate + NADP+ <=> a 5,10-methenyltetrahydrofolate + NADPH (EC 1.5.1.5)
   enzyme: methylenetetrahydrofolate dehydrogenase (NADP(+)), encoded by Zm00030ab098120, Zm00030ab209570, Zm00030ab356970
   follows step 1, 4
9. a (6S)-5-formyltetrahydrofolate + ATP => a 5,10-methenyltetrahydrofolate + ADP + phosphate (EC 6.3.3.2)
   enzyme: 5-formyltetrahydrofolate cyclo-ligase, encoded by Zm00030ab107580, Zm00030ab220850, Zm00030ab381830
   follows step 10
10. a 5,10-methenyltetrahydrofolate + H2O => a (6S)-5-formyltetrahydrofolate + H+
   no enzyme is linked to this step in the database
   follows step 8
11. a 5,10-methenyltetrahydrofolate + H2O <=> an N10-formyltetrahydrofolate + H+ (EC 3.5.4.9)
   enzyme: methenyltetrahydrofolate cyclohydrolase, encoded by Zm00030ab098120, Zm00030ab209570, Zm00030ab356970
   follows step 9, 8

Genes (28): Zm00030ab030280, Zm00030ab056650, Zm00030ab103990, Zm00030ab146060, Zm00030ab170390, Zm00030ab170970, Zm00030ab177840, Zm00030ab309410, Zm00030ab368850, Zm00030ab389050, Zm00030ab440990, Zm00030ab027030, Zm00030ab112810, Zm00030ab169940, Zm00030ab180230, Zm00030ab080970, Zm00030ab111710, Zm00030ab333250, Zm00030ab062080, Zm00030ab132180, Zm00030ab213280, Zm00030ab316460, Zm00030ab098120, Zm00030ab209570, Zm00030ab356970, Zm00030ab107580, Zm00030ab220850, Zm00030ab381830

Pathway name: folate transformations II

Identifier: PWY-3841
Pathway class: Folate Transformations
Evidence in the reference record: computational

Summary (from the reference record of this pathway):
General information: The formation of the formyl and methyl derivatives of tetrahydrofolate (vitamin B9) (tetrahydrofolate biosynthesis II) directly involved in or representing sidesteps of the biosynthesis of this vital cofactors [PMID 9190084] [PMID 10785666] is displayed in this pathway. Folates are involved in a wide range of key metabolic functions in plants [PMID 11960743] [PMID 12644692] mediating fluxes through C1-pathways with a high demand for methylated compounds such as secondary metabolites [PMID 11337394]. Plants prefer the polyglutamylated forms of folates (compare folate polyglutamylation, folate polyglutamylation II) since the turnover rate of those compounds is markedly increased [PMID 9190084] and meets the high demands for folates as observed in plants [PMID 11960743]. In addition the conjugated forms of folate facilitate the retention of the vitamin within the cell and its subcellular compartments [PMID 1916088]. The plant enzymes involved in this pathway, although essentially catalyzing the same steps, have been found to differ in many regards from their bacterial counterparts [PMID 9190084] [PMID 14745019] [PMID 15500462]. Special information: Folates are tripartite molecules and are made up of pterin, p-aminobenzoate (pPABA) and glutamate moieties. The one-carbon units are either attached to the N-5 of the pterin moietie, to the N-10 of the pPAPA moiety or are brigded in between those two (e.g. 5,10-methenyl or methylene-THF). The different forms of folates are jointly connected and easily convertible into each other through a tight network of reactions (folate transformations I). Most of the enzymes have been identified in plants but some of them such as the formyltetrahydrofolate deformylase, presumably involved in the mutual conversion of tetrahydrofolate and its 10-formyl derivative remain to be demonstrated. Among the many folates (6S)-5-formyl-tetrahydrofolate mono-L-glutamate is the most enigmatic compound involved in the folate biosynthesis. (6S)-5-formyl-tetrahydrofolate mono-L-glutamate is the only folate derivative that does not serve as a cofactor in the C1-metabolism, but it is the most frequent and stable form of folates found in plants [PMID 8480361]. Moreover, (6S)-5-formyl-tetrahydrofolate mono-L-glutamate is known to inhibit most of the folate dependent enzymes at physiological concentrations. The biological role of this compound is still poorly understood but it has been discussed as factor involved in the regulation of essential biosynthetic steps such as the formation of serine during photorespiration [PMID 15888445] [PMID 12207015]. The complete set of folate enzymes is only present in mitochondria. However, the recent discovery that folylpolyglutamate synthases are present in cytosol, mitochondria and plastids with each of them encoded by a different gene in Arabidopsis thaliana [PMID 11752472] points to the fact that at least parts of the pathway can be carried out independently in those compartments. Interestingly, the enzyme hydrolyzing the polyglutamylated folates (γ-glutamyl hydrolase) has been found to be an extracellular enzyme in plants [PMID 8912628]. Consequently, the transport and exact conversion of folates and their derivatives within the different cell compartments and their regulation pattern remains to be clarified before successfully attempting the endeavor to genetically engineer this pathway.
